A KEGG organism pathway
Organism: Tistrella mobilis (Prokaryotes > Bacteria > Alphaproteobacteria > Tistrella)
Projected from a reference pathway through KEGG orthologs, so not all of it need apply to this organism.

[Reactions]
Penicillin => 6-Aminopenicillanate. Penicillin + H2O <=> Carboxylate + 6-Aminopenicillanate (R02170, EC 3.5.1.11). Catalysed by penicillin G amidase: quiP (TMO_1613), quiP (TMO_2125), TMO_a0582.
Penicillin => Penicilloic acid. Penicillin + H2O <=> Penicilloic acid (R06363, EC 3.5.2.6). Catalysed by beta-lactamase class A: TMO_b0165.

This pathway is Penicillin and cephalosporin biosynthesis - Tistrella mobilis.
KEGG pathway tmo00311
Class: Metabolism > Biosynthesis of other secondary metabolites
